RNA homeostasis > mRNA surveillance pathways > mRNA adenine deamination-dependent decay
Solanum tuberosum, MapMan bin assignment (Mercator4 v7, UniTato)

Identifier: 16.2.4
Parent bin: RNA homeostasis > mRNA surveillance pathways
Child terms with annotated genes: RNA homeostasis > mRNA surveillance pathways > mRNA adenine deamination-dependent decay > inosine-specific endoribonuclease *(EndoV) (1)

RNA homeostasis > mRNA surveillance pathways > mRNA adenine deamination-dependent decay > inosine-specific endoribonuclease *(EndoV) (1):
- Soltu.DM.12G004120
